16bestgem Undaria pinnatifida: superpathway of glucose and xylose degradation
Organism: Undaria pinnatifida
7 reactions and 53 genes.

1. 2-Phospho-D-glycerate hydro-lyase (2PGADEHYDRAT-RXN)
   2-phospho-D-glycerate <=> phosphoenolpyruvate + H2O  (cytosol)
   Genes: (UNPIN0009CG0190) or (UNPIN0191CG0190) or (UNPIN0021CG0580) or (UNPIN0836CG0020)

2. ATP:pyruvate O2-phosphotransferase (PEPDEPHOS-RXN)
   H+ + phosphoenolpyruvate + ADP => pyruvate + ATP  (cytosol)
   Genes: (UNPIN0138CG0280) or (UNPIN0091CG0030) or (UNPIN0191CG0170) or (UNPIN0004CG0580) or (UNPIN3599CG0020) or (UNPIN1292CG0050)

3. (R)-Lactate:NAD+ oxidoreductase (DLACTDEHYDROGNAD-RXN)
   (R)-lactate + NAD+ <=> pyruvate + NADH + H+  (cytosol)
   Genes: (UNPIN0084CG0250) or (UNPIN0280CG0030) or (UNPIN0425CG0040) or (UNPIN0175CG0120) or (UNPIN0657CG0050)

4. D-Fructose 6-phosphate:D-glyceraldehyde-3-phosphate glycolaldehyde transferase (2TRANSKETO-RXN)
   D-erythrose 4-phosphate + D-xylulose 5-phosphate <=> β-D-fructofuranose 6-phosphate + D-glyceraldehyde 3-phosphate  (cytosol)
   Genes: (UNPIN0279CG0150) or (UNPIN0354CG0140) or (UNPIN0279CG0040) or (UNPIN0224CG0020) or (UNPIN0439CG0030 and UNPIN0439CG0070)

5. D-Glyceraldehyde-3-phosphate:NAD+ oxidoreductase(phosphorylating) (GAPOXNPHOSPHN-RXN)
   D-glyceraldehyde 3-phosphate + phosphate + NAD+ <=> H+ + 3-phospho-D-glyceroyl phosphate + NADH  (cytosol)
   Genes: (UNPIN0072CG0360 and UNPIN2519CG0020 and UNPIN1499CG0040) or (UNPIN0212CG0060) or (UNPIN0174CG0090) or (UNPIN0269CG0110) or (UNPIN0301CG0100) or (UNPIN0140CG0180) or (UNPIN0174CG0090 and UNPIN0212CG0060)

6. ATP:3-phospho-D-glycerate 1-phosphotransferase (PHOSGLYPHOS-RXN)
   3-phospho-D-glycerate + ATP <=> 3-phospho-D-glyceroyl phosphate + ADP  (cytosol)
   Genes: (UNPIN0038CG0320) or (UNPIN0121CG0030) or (UNPIN0462CG0090 and UNPIN0643CG0070 and UNPIN0462CG0080) or (UNPIN0643CG0070) or (UNPIN0002CG0030) or (UNPIN1085CG0050) or (UNPIN0053CG0370) or (UNPIN0085CG0150 and UNPIN2590CG0020) or (UNPIN0462CG0090 and UNPIN0462CG0080) or (UNPIN0462CG0080) or (UNPIN0462CG0090) or (UNPIN0121CG0030 and UNPIN0010CG0500) or (UNPIN0085CG0150)

7. 2-Phospho-D-glycerate 2,3-phosphomutase (3PGAREARR-RXN)
   2-phospho-D-glycerate <=> 3-phospho-D-glycerate  (cytosol)
   Genes: (UNPIN1510CG0010) or (UNPIN0216CG0140) or (UNPIN0268CG0170) or (UNPIN0123CG0050 and UNPIN0798CG0030) or (UNPIN3077CG0030 and UNPIN0136CG0330) or (UNPIN2318CG0010) or (UNPIN0123CG0050) or (UNPIN0006CG0300) or (UNPIN0063CG0310 and UNPIN2820CG0010) or (UNPIN0306CG0050) or (UNPIN0019CG0540)